Iron-sulfur cluster biosynthesis in Psilocybe cyanescens

Class: Cofactor biosynthesis. Proteins placed by automatic annotation (unreviewed entries).

Other members. Genes: CVT25_010918 (A0A409WFQ7)
